A KEGG organism pathway
Organism: Nocardioides bizhenqiangii (Prokaryotes > Bacteria > Actinomycetota > Nocardioides)
Projected from a reference pathway through KEGG orthologs, so not all of it need apply to this organism.
Only part of this genome's gene assignments is listed here.

## Reaction sequence 1
(1) L-Aspartate => 4-Phospho-L-aspartate. ATP + L-Aspartate <=> ADP + 4-Phospho-L-aspartate (R00480, EC 2.7.2.4). Catalysed by aspartate kinase: SHK19_01215.
(2) 4-Phospho-L-aspartate => L-Aspartate 4-semialdehyde. L-Aspartate 4-semialdehyde + Orthophosphate + NADP+ <=> 4-Phospho-L-aspartate + NADPH + H+ (R02291, EC 1.2.1.11). Catalysed by aspartate-semialdehyde dehydrogenase: SHK19_01220.
(3) L-Aspartate 4-semialdehyde => (2S,4S)-4-Hydroxy-2,3,4,5-tetrahydrodipicolinate. L-Aspartate 4-semialdehyde + Pyruvate <=> (2S,4S)-4-Hydroxy-2,3,4,5-tetrahydrodipicolinate + H2O (R10147, EC 4.3.3.7). Catalysed by 4-hydroxy-tetrahydrodipicolinate synthase: dapA (SHK19_09685).
(4) (2S,4S)-4-Hydroxy-2,3,4,5-tetrahydrodipicolinate => 2,3,4,5-Tetrahydrodipicolinate. 2,3,4,5-Tetrahydrodipicolinate + NAD+ + H2O <=> (2S,4S)-4-Hydroxy-2,3,4,5-tetrahydrodipicolinate + NADH + H+ (R04198, EC 1.17.1.8). Catalysed by 4-hydroxy-tetrahydrodipicolinate reductase: dapB (SHK19_14195). Alternatively: 2,3,4,5-Tetrahydrodipicolinate + NADP+ + H2O <=> (2S,4S)-4-Hydroxy-2,3,4,5-tetrahydrodipicolinate + NADPH + H+ (R04199, EC 1.17.1.8). Catalysed by 4-hydroxy-tetrahydrodipicolinate reductase: dapB.
(5) 2,3,4,5-Tetrahydrodipicolinate => N-Succinyl-2-L-amino-6-oxoheptanedioate. Succinyl-CoA + 2,3,4,5-Tetrahydrodipicolinate + H2O <=> CoA + N-Succinyl-2-L-amino-6-oxoheptanedioate (R04365, EC 2.3.1.117). Catalysed by 2,3,4,5-tetrahydropyridine-2,6-dicarboxylate N-succinyltransferase: dapD (SHK19_06320).
(6) N-Succinyl-2-L-amino-6-oxoheptanedioate <=> N-Succinyl-LL-2,6-diaminoheptanedioate. N-Succinyl-LL-2,6-diaminoheptanedioate + 2-Oxoglutarate <=> N-Succinyl-2-L-amino-6-oxoheptanedioate + L-Glutamate (R04475, EC 2.6.1.17). Catalysed by acetylornithine/N-succinyldiaminopimelate aminotransferase: SHK19_10705; N-succinyldiaminopimelate aminotransferase: SHK19_19290.
(7) N-Succinyl-LL-2,6-diaminoheptanedioate => LL-2,6-Diaminoheptanedioate. N-Succinyl-LL-2,6-diaminoheptanedioate + H2O <=> Succinate + LL-2,6-Diaminoheptanedioate (R02734, EC 3.5.1.18). Catalysed by succinyl-diaminopimelate desuccinylase: dapE (SHK19_06335).
(8) LL-2,6-Diaminoheptanedioate <=> meso-2,6-Diaminoheptanedioate (R02735, EC 5.1.1.7). Catalysed by diaminopimelate epimerase: dapF (SHK19_03190).
(9) meso-2,6-Diaminoheptanedioate => L-Lysine. meso-2,6-Diaminoheptanedioate <=> L-Lysine + CO2 (R00451, EC 4.1.1.20). Catalysed by diaminopimelate decarboxylase: lysA (SHK19_14660).

## Further reactions
  meso-2,6-Diaminoheptanedioate => UDP-N-acetylmuramoyl-L-alanyl-gamma-D-glutamyl-meso-2,6-diaminopimelate. ATP + UDP-N-acetylmuramoyl-L-alanyl-D-glutamate + meso-2,6-Diaminoheptanedioate <=> ADP + Orthophosphate + UDP-N-acetylmuramoyl-L-alanyl-gamma-D-glutamyl-meso-2,6-diaminopimelate (R02788, EC 6.3.2.13). Catalysed by UDP-N-acetylmuramoyl-L-alanyl-D-glutamate--2,6-diaminopimelate ligase: SHK19_13690.
  UDP-N-acetylmuramoyl-L-alanyl-gamma-D-glutamyl-meso-2,6-diaminopimelate => UDP-N-acetylmuramoyl-L-alanyl-D-glutamyl-6-carboxy-L-lysyl-D-alanyl-D-alanine. ATP + UDP-N-acetylmuramoyl-L-alanyl-gamma-D-glutamyl-meso-2,6-diaminopimelate + D-Alanyl-D-alanine <=> ADP + Orthophosphate + UDP-N-acetylmuramoyl-L-alanyl-D-glutamyl-6-carboxy-L-lysyl-D-alanyl-D-alanine (R04617, EC 6.3.2.10). Catalysed by UDP-N-acetylmuramoyl-tripeptide--D-alanyl-D-alanine ligase: murF (SHK19_13685).
  L-Homoserine <=> L-Aspartate 4-semialdehyde. L-Homoserine + NAD+ <=> L-Aspartate 4-semialdehyde + NADH + H+ (R01773, EC 1.1.1.3). Catalysed by homoserine dehydrogenase: SHK19_14655.
  L-Homoserine <=> L-Aspartate 4-semialdehyde. L-Homoserine + NADP+ <=> L-Aspartate 4-semialdehyde + NADPH + H+ (R01775, EC 1.1.1.3). Catalysed by homoserine dehydrogenase: SHK19_14655.

Name of this pathway: Lysine biosynthesis - Nocardioides bizhenqiangii
KEGG pathway nbi00300
Class: Metabolism > Amino acid metabolism

## Modules complete in this genome
  Lysine biosynthesis, succinyl-DAP pathway, aspartate => lysine (M00016)
